Organism: Brugia timori. Proteins placed by automatic annotation (unreviewed entries).

Other members. Genes: BTMF_LOCUS10401 (A0A0R3QXB7)

Pathway: protein neddylation (protein modification) in Brugia timori.
